Organism: Catharanthus roseus. Proteins placed by automatic annotation (unreviewed entries).

Sub-pathway: D-glyceraldehyde 3-phosphate and glycerone phosphate from D-glucose
Step 4 of 4: fructose-bisphosphate aldolase (EC 4.1.2.13). Genes: F1AHC9
  beta-D-fructose 1,6-bisphosphate = D-glyceraldehyde 3-phosphate + dihydroxyacetone phosphate [RHEA:14729]

Pathway: glycolysis (carbohydrate degradation) in Catharanthus roseus.
